MapMan bin: Lipid metabolism > lipid degradation > phospholipase activities > phospholipase A1 activities > phospholipase A1 (PC-PLA1)
Species: Selaginella moellendorffii
Database: MapMan bin assignment (PLAZA 5.0)
Identifier: 5.7.2.1.1
Parent bin: Lipid metabolism > lipid degradation > phospholipase activities > phospholipase A1 activities

Genes assigned to this bin (4):
SMO115G0094, SMO147G0061, SMO119G0012, SMO196G0218
